L-lysine degradation via saccharopine pathway in Emberiza fucata

Class: Amino-acid degradation. Proteins placed by automatic annotation (unreviewed entries).

Other members. Genes: Dlst (EMBFUC_R11534, A0A7K4UVF3)
